Organism: Mycobacterium intracellulare ATCC 13950. Proteins placed by automatic annotation (unreviewed entries).

Sub-pathway: succinyl-CoA from 2-oxoglutarate (dehydrogenase route)
Step 1 of 1: dihydrolipoyllysine-residue succinyltransferase (EC 2.3.1.61); oxoglutarate dehydrogenase (succinyl-transferring) (EC 1.2.4.2); 2-hydroxy-3-oxoadipate synthase (EC 2.2.1.5); 2-oxoglutarate decarboxylase (EC 4.1.1.71). Genes: OCU_12900 (H8IHT5)
  N(6)-[(R)-dihydrolipoyl]-L-lysyl-[protein] + succinyl-CoA = N(6)-[(R)-S(8)-succinyldihydrolipoyl]-L-lysyl-[protein] + CoA [RHEA:15213]
  N(6)-[(R)-lipoyl]-L-lysyl-[protein] + 2-oxoglutarate + H(+) = N(6)-[(R)-S(8)-succinyldihydrolipoyl]-L-lysyl-[protein] + CO2 [RHEA:12188]
  glyoxylate + 2-oxoglutarate + H(+) = 2-hydroxy-3-oxoadipate + CO2 [RHEA:14341]
  2-oxoglutarate + H(+) = succinate semialdehyde + CO2 [RHEA:10524]

Sub-pathway: succinate from succinyl-CoA (ligase route)
Step 1 of 1: succinate--CoA ligase (ADP-forming) (EC 6.2.1.5); succinate--CoA ligase (GDP-forming) (EC 6.2.1.4). Genes: sucC (OCU_09450, H8ITL0), sucD (OCU_09460, H8ITL1)
  succinate + ATP + CoA = succinyl-CoA + ADP + phosphate [RHEA:17661]
  GTP + succinate + CoA = succinyl-CoA + GDP + phosphate [RHEA:22120]

Sub-pathway: fumarate from succinate (eukaryal route)
Step 1 of 1: succinate dehydrogenase (EC 1.3.5.1). Genes: OCU_41560 (H8IPU6)
  a quinone + succinate = fumarate + a quinol [RHEA:40523]

Sub-pathway: (S)-malate from fumarate
Step 1 of 1: fumarate hydratase (EC 4.2.1.2). Genes: fumC (OCU_11250, H8IVG9)
  (S)-malate = fumarate + H2O [RHEA:12460]

Sub-pathway: oxaloacetate from (S)-malate (quinone route)
Step 1 of 1: malate dehydrogenase (quinone) (EC 1.1.5.4). Genes: mqo (OCU_35400, H8IWX3)
  (S)-malate + a quinone = a quinol + oxaloacetate [RHEA:46012]

Sub-pathway: isocitrate from oxaloacetate
Step 1 of 2: citrate synthase (unknown stereospecificity) (EC 2.3.3.16); citrate (Si)-synthase (EC 2.3.3.1). Genes: OCU_03040 (H8ILQ2), OCU_08960 (H8ISR9)
  oxaloacetate + acetyl-CoA + H2O = citrate + CoA + H(+) [RHEA:16845]
Step 2 of 2: aconitate hydratase (EC 4.2.1.3); 2-methylisocitrate dehydratase (EC 4.2.1.99). Genes: OCU_31440 (H8ISC5)
  citrate = D-threo-isocitrate [RHEA:10336]
  (2S,3R)-3-hydroxybutane-1,2,3-tricarboxylate = 2-methyl-cis-aconitate + H2O [RHEA:17941]

Not placed at a step:
Other members. Genes: OCU_08920 (H8ISR5)

Pathway: tricarboxylic acid cycle (carbohydrate metabolism) in Mycobacterium intracellulare ATCC 13950.
